Afu_draft (panAsp-GEM): Nucleotides
Organism: Aspergillus fumigatus
9 reactions and 9 genes.
The model file names no subsystems; reactions are grouped by the subsystem or pathway that their identifiers have in BiGG, VMH, KEGG or MetaCyc, so a group may be only a fragment of its pathway.

1. Adenosine aminohydrolase (R2212), EC 3.5.4.4
   H2O + adenosine -> NH3 + inosine  (cytoplasm)
   Genes: cluster_10324 or cluster_4745 or cluster_4973 or cluster_9192

2. AMP aminohydrolase (R2214), EC 3.5.4.6, 3.5.4.17
   H2O + AMP -> NH3 + IMP  (nucleus)
   Genes: cluster_1331

3. ATP:dADP phosphotransferase (R2236), EC 2.7.4.6
   ATP + dADP -> ADP + dATP  (cytoplasm)
   Genes: cluster_16593

4. ATP:dCDP phosphotransferase (R2333), EC 2.7.4.6
   ATP + dCDP -> ADP + dCTP  (cytoplasm)
   Genes: cluster_16593

5. ATP:dTDP phosphotransferase (R2334), EC 2.7.4.6
   ATP + dTDP -> ADP + dTTP  (cytoplasm)
   Genes: cluster_16593

6. ATP:dIDP phosphotransferase (R2240), EC 2.7.4.6
   ATP + dIDP <-> ADP + dITP  (cytoplasm)
   Genes: cluster_16593

7. ATP:UMP phosphotransferase (R2343), EC 2.7.4.4, 2.7.4.14, 2.7.4.22
   ATP + UMP -> ADP + UDP  (mitochondrion)
   Genes: cluster_13918

8. ATP:CMP phosphotransferase (R2351), EC 2.7.4.14, 2.7.4.25
   ATP + CMP -> ADP + CDP  (mitochondrion)
   Genes: cluster_13918

9. 3'-phospho-5'-adenylyl sulfate 3'-phosphohydrolase (R2590), EC 3.1.3.7
   H2O + 3'-phospho-5'-adenylyl sulfate -> phosphate + 5'-adenylyl sulfate  (cytoplasm)
   Genes: cluster_2843 or cluster_5386

Genes: cluster_10324, cluster_4745, cluster_4973, cluster_9192, cluster_1331, cluster_16593, cluster_13918, cluster_2843, cluster_5386